D-alanine biosynthesis in Methylobacterium variabile

Class: Amino-acid biosynthesis. Proteins placed by automatic annotation (unreviewed entries).

Sub-pathway: D-alanine from L-alanine
Step 1 of 1: alanine racemase (EC 5.1.1.1). Genes: alr (VQ02_08645, A0A0J6VLR8)
  L-alanine = D-alanine [RHEA:20249]
